Urate degradation in Halomonas daqiaonensis

Class: Purine metabolism. Proteins placed by automatic annotation (unreviewed entries).

Sub-pathway: (S)-allantoin from urate
Step 3 of 3: 2-oxo-4-hydroxy-4-carboxy-5-ureidoimidazoline decarboxylase (EC 4.1.1.97). Genes: SAMN04488129_1143 (A0A1H7S6Z1)
  5-hydroxy-2-oxo-4-ureido-2,5-dihydro-1H-imidazole-5-carboxylate + H(+) = (S)-allantoin + CO2 [RHEA:26301]
